N(7)-methylguanine-tRNA biosynthesis in Haloechinothrix aidingensis

Class: tRNA modification. Proteins placed by automatic annotation (unreviewed entries).

Member: tRNA (guanine(46)-N(7))-methyltransferase (EC 2.1.1.33). Genes: trmB (H0B56_00260, A0A837ZYR0)
  guanosine(46) in tRNA + S-adenosyl-L-methionine = N(7)-methylguanosine(46) in tRNA + S-adenosyl-L-homocysteine [RHEA:42708]
